Acetyl-CoA biosynthesis in Bradyrhizobium valentinum

Class: Metabolic intermediate biosynthesis. Proteins placed by automatic annotation (unreviewed entries).

Sub-pathway: acetyl-CoA from acetate
Step 1 of 2: acetate kinase (EC 2.7.2.1). Genes: ackA (CP49_16390, A0A0R3K3Z8)
  acetate + ATP = acetyl phosphate + ADP [RHEA:11352]
